One subsystem of EMBL GEMs Streptomyces albidoflavus NRRL B 1271, a genome-scale metabolic model of Streptomyces albidoflavus NRRL B 1271: 8 reactions and 10 genes.
The model file names no subsystems; reactions are grouped by the subsystem or pathway that their identifiers have in BiGG, VMH, KEGG or MetaCyc, so a group may be only a fragment of its pathway.

1. Isocitrate lyase, EC 4.1.3.1
   Isocitrate => Glyoxylate + Succinate  (cytosol)
   Genes: aceA [WP_030307027_1]

2. Malate synthase, EC 2.3.3.9
   Acetyl-CoA + Glyoxylate + H2O => CoA + H+ + L-Malate  (cytosol)
   Genes: WP_030305515.1 or OG330_RS16735 [WP_030307025_1]

3. Malic enzyme (NAD), EC 1.1.1.39
   L-Malate + NAD+ => CO2 + NADH + Pyruvate  (cytosol)
   Genes: OG330_RS08730 [WP_003950805_1]

4. Malic enzyme (NADP), EC 1.1.1.40
   L-Malate + NADP+ => CO2 + NADPH + Pyruvate  (cytosol)
   Genes: OG330_RS10230 [WP_003950506_1] or OG330_RS08730 [WP_003950805_1]

5. Inorganic diphosphatase, EC 3.6.1.1
   H2O + Diphosphate => H+ + 2 Phosphate  (cytosol)
   Genes: OG330_RS18040 [WP_003948948_1] or WP_008404957.1 or OG330_RS11055 [WP_018471592_1]

6. Inorganic triphosphatase, EC 3.6.1.25
   H2O + Inorganic triphosphate => H+ + Phosphate + Diphosphate  (cytosol)
   Genes: WP_008404957.1

7. Phosphoenolpyruvate carboxylase, EC 4.1.1.31
   CO2 + H2O + Phosphoenolpyruvate => H+ + Oxaloacetate + Phosphate  (cytosol)
   Genes: WP_003950285.1

8. Phosphoenolpyruvate carboxykinase, EC 4.1.1.49
   ATP + Oxaloacetate => ADP + CO2 + Phosphoenolpyruvate  (cytosol)
   Genes: WP_030309280.1

Subsystem: Anaplerotic Reactions